Vesicle trafficking > post-Golgi trafficking > clathrin coated vesicle (CCV) machinery > AP-2 cargo adaptor complex
Asparagus officinalis, MapMan bin assignment (PLAZA 5.0)

Identifier: 22.3.1.3
Parent bin: Vesicle trafficking > post-Golgi trafficking > clathrin coated vesicle (CCV) machinery
Child terms with annotated genes: Vesicle trafficking > post-Golgi trafficking > clathrin coated vesicle (CCV) machinery > AP-2 cargo adaptor complex > large subunit alpha (AP2A) (1); Vesicle trafficking > post-Golgi trafficking > clathrin coated vesicle (CCV) machinery > AP-2 cargo adaptor complex > large subunit beta (AP1/2B) (2); Vesicle trafficking > post-Golgi trafficking > clathrin coated vesicle (CCV) machinery > AP-2 cargo adaptor complex > medium subunit mu (AP2M) (1); Vesicle trafficking > post-Golgi trafficking > clathrin coated vesicle (CCV) machinery > AP-2 cargo adaptor complex > small subunit sigma (AP2S) (2)

Vesicle trafficking > post-Golgi trafficking > clathrin coated vesicle (CCV) machinery > AP-2 cargo adaptor complex > large subunit alpha (AP2A) (1):
evm.TU.AsparagusV1_01.1774.V1.1

Vesicle trafficking > post-Golgi trafficking > clathrin coated vesicle (CCV) machinery > AP-2 cargo adaptor complex > large subunit beta (AP1/2B) (2):
- evm.TU.AsparagusV1_02.539.V1.1
- evm.TU.AsparagusV1_07.1930.V1.1

Vesicle trafficking > post-Golgi trafficking > clathrin coated vesicle (CCV) machinery > AP-2 cargo adaptor complex > medium subunit mu (AP2M) (1):
evm.TU.AsparagusV1_08.158.V1.1

Vesicle trafficking > post-Golgi trafficking > clathrin coated vesicle (CCV) machinery > AP-2 cargo adaptor complex > small subunit sigma (AP2S) (2):
evm.TU.AsparagusV1_04.1239.V1.1, evm.TU.AsparagusV1_10.300.V1.1
